Organism: Dinghuibacter silviterrae. Proteins placed by automatic annotation (unreviewed entries).

Sub-pathway: GDP-L-fucose from GDP-alpha-D-mannose
Step 2 of 2: GDP-L-fucose synthase (EC 1.1.1.271). Genes: fcl (EDB95_2826, A0A4V3GM24)
  GDP-beta-L-fucose + NADP(+) = GDP-4-dehydro-alpha-D-rhamnose + NADPH + H(+) [RHEA:18885]

Pathway: GDP-L-fucose biosynthesis via de novo pathway (nucleotide-sugar biosynthesis) in Dinghuibacter silviterrae.
